# Isoquinoline alkaloid biosynthesis - Silene latifolia (white campion)
KEGG pathway slaf00950
Organism: Silene latifolia (white campion) (Eukaryotes > Plants > Eudicots > Pink family)
Derived from the reference map by orthology, which does not show that the pathway is active here.
Only part of this genome's gene assignments is listed here.
Class: Metabolism > Biosynthesis of other secondary metabolites

## Reactions
- Dopamine => 3,4-Dihydroxyphenylacetaldehyde. Dopamine + H2O + Oxygen <=> 3,4-Dihydroxyphenylacetaldehyde + Ammonia + Hydrogen peroxide (R04300, EC 1.4.3.21). Catalysed by primary-amine oxidase: 141587334, 141642305, 141644303.
- L-Tyrosine => 3,4-Dihydroxy-L-phenylalanine. Oxygen + 2 L-Tyrosine <=> 2 3,4-Dihydroxy-L-phenylalanine (R00031, EC 1.10.3.1). Catalysed by polyphenol oxidase: 141596354, 141597553, 141644098.
- 3,4-Dihydroxy-L-phenylalanine => Dopamine. 3,4-Dihydroxy-L-phenylalanine <=> Dopamine + CO2 (R02080, EC 4.1.1.28). Catalysed by aromatic-L-amino-acid/L-tryptophan decarboxylase: 141592633.
- L-Tyrosine => 3-(4-Hydroxyphenyl)pyruvate. L-Tyrosine + 2-Oxoglutarate <=> 3-(4-Hydroxyphenyl)pyruvate + L-Glutamate (R00734, EC 2.6.1.1, 2.6.1.5). Catalysed by aspartate aminotransferase, chloroplastic: 141612241; tyrosine aminotransferase: 141599868; aspartate aminotransferase, cytoplasmic: 141653581; aspartate aminotransferase, mitochondrial: 141616788.
- L-Tyrosine => Tyramine. L-Tyrosine <=> Tyramine + CO2 (R00736, EC 4.1.1.28). Catalysed by aromatic-L-amino-acid/L-tryptophan decarboxylase: 141592633.
